Folate Metabolism in Corynebacterium appendicis CIP 107643 DSM 44531
Subsystem of EMBL GEMs Corynebacterium appendicis CIP 107643 DSM 44531, a genome-scale metabolic model of Corynebacterium appendicis CIP 107643 DSM 44531. It holds 15 reactions and 11 genes.
The model file names no subsystems; reactions are grouped by the subsystem or pathway that their identifiers have in BiGG, VMH, KEGG or MetaCyc, so a group may be only a fragment of its pathway.

- NADPH + Folate → 7,8-Dihydrofolate + NADP+ in the cytosol. Folate reductase (EC 1.5.1.3), encoded by WP_076599255.1.
- ATP + Formate + 5,6,7,8-Tetrahydrofolate → 10-Formyltetrahydrofolate + ADP + Phosphate in the cytosol. Formate-tetrahydrofolate ligase (EC 6.3.4.3), encoded by WP_076598561.1.
- H2O + 5,10-Methenyltetrahydrofolate ⇌ 10-Formyltetrahydrofolate + H+ in the cytosol. Methenyltetrahydrofolate cyclohydrolase (EC 3.5.4.9), encoded by WP_076598561.1 or WP_076599192.1.
- Glycolaldehyde + H2O + NAD+ → Glycolate + 2 H+ + NADH in the cytosol. Glycolaldehyde dehydrogenase (EC 1.2.1.21), encoded by WP_076599225.1.
- Glycine + NAD+ + 5,6,7,8-Tetrahydrofolate → CO2 + 5,10-Methylenetetrahydrofolate + NADH + Ammonium in the cytosol. Glycine Cleavage System (EC 2.1.2.10), encoded by WP_076598676.1.
- 5,10-Methylenetetrahydrofolate + NADP+ ⇌ 5,10-Methenyltetrahydrofolate + NADPH in the cytosol. Methylenetetrahydrofolate dehydrogenase (NADP) (EC 1.5.1.5), encoded by WP_076599192.1.
- H2O + 5,10-Methenyltetrahydrofolate → 5-Formyltetrahydrofolate + H+ in the cytosol. Tetrahydrofolate aminomethyltransferase (EC 2.1.2.10), no gene assigned.
- 5-Formyltetrahydrofolate + H+ → H2O + 5,10-Methenyltetrahydrofolate in the cytosol. Aminomethyltransferase (EC 2.1.2.10), encoded by WP_076598677.1.
- 5-Formyltetrahydrofolate + ATP → ADP + 5,10-Methenyltetrahydrofolate + Phosphate in the cytosol. 5 formethyltetrahydrofolate cyclo ligase (EC 6.3.3.2), encoded by WP_076599285.1.
- 5,10-Methylenetetrahydrofolate + NAD+ → 5,10-Methenyltetrahydrofolate + NADH in the cytosol. Methylenetetrahydrofolate dehydrogenase  NAD (EC 1.5.1.15), encoded by WP_076599192.1.
- 2 H+ + 5,10-Methylenetetrahydrofolate + NADH → 5-Methyltetrahydrofolate + NAD+ in the cytosol. 5,10-methylenetetrahydrofolate reductase (NADH) (EC 1.5.1.20), encoded by WP_084560445.1.
- H+ + 5,10-Methylenetetrahydrofolate + NADH → 5-Methyltetrahydrofolate + NAD+ in the cytosol. 5,10-methylenetetrahydrofolate reductase (NADH) (EC 1.5.1.20), encoded by WP_084560445.1.
- 2 H+ + 5,10-Methylenetetrahydrofolate + NADPH → 5-Methyltetrahydrofolate + NADP+ in the cytosol. 5 10 methylenetetrahydrofolatereductase  NADPH (EC 1.5.1.20), encoded by WP_084560445.1.
- ATP + 2 Amino 4 hydroxy 6 hydroxymethyl 7 8 dihydropteridine → AMP + H+ + 2 Amino 4 hydroxy 6 hydroxymethyl 7 8 dihydropteridine diphosphate in the cytosol. 2-amino-4-hydroxy-6-hydroxymethyldihydropteridine diphosphokinase, encoded by WP_076598990.1.
- 4-Aminobenzoate + 2 Amino 4 hydroxy 6 hydroxymethyl 7 8 dihydropteridine diphosphate → Dihydropteroate + Diphosphate in the cytosol. Dihydropteroate synthase (EC 2.5.1.15), encoded by WP_076599088.1 or WP_076599862.1.